Organism: Priestia aryabhattai. Proteins placed by automatic annotation (unreviewed entries).

Sub-pathway: sn-glycerol 3-phosphate from glycerol
Step 1 of 1: glycerol kinase (EC 2.7.1.30). Genes: glpK (HNP21_005082, A0A7W3NFG3)
  glycerol + ATP = sn-glycerol 3-phosphate + ADP + H(+) [RHEA:21644]

Sub-pathway: glycerone phosphate from sn-glycerol 3-phosphate (anaerobic route)
Step 1 of 1: glycerol-3-phosphate dehydrogenase (EC 1.1.5.3). Genes: HNP21_005081 (A0A7W3NFE4)
  a quinone + sn-glycerol 3-phosphate = dihydroxyacetone phosphate + a quinol [RHEA:18977]

Pathway: glycerol degradation via glycerol kinase pathway (polyol metabolism) in Priestia aryabhattai.
